Organism: Allium sativum
Source: MapMan bin assignment (PLAZA 5.0)

Genes assigned to this bin (2):
- Asa8G00398
- Asa6G01842

MapMan bin: Phytohormone action > strigolactone > biosynthesis > monooxygenase (MAX1)
Identifier: 11.9.1.4
Parent bin: Phytohormone action > strigolactone > biosynthesis
